Organism: Aspergillus ibericus CBS 121593. Proteins placed by automatic annotation (unreviewed entries).

Sub-pathway: S-adenosyl-L-methionine from L-methionine
Step 1 of 1: methionine adenosyltransferase (EC 2.5.1.6). Genes: BO80DRAFT_428593 (A0A395GNJ9)
  L-methionine + ATP + H2O = S-adenosyl-L-methionine + phosphate + diphosphate [RHEA:21080]

Not placed at a step:
Other members. Genes: BO80DRAFT_423487 (A0A395H591)

Pathway: S-adenosyl-L-methionine biosynthesis (amino-acid biosynthesis) in Aspergillus ibericus CBS 121593.
